A KEGG organism pathway
Organism: Neisseria arctica (Prokaryotes > Bacteria > Betaproteobacteria > Neisseria)
The steps and any description are KEGG's general ones. This genome's genes are matched to them by orthology.

Reaction sequence 1 (genes listed for only part of it)
(1) CO2 + D-Ribulose 1,5-bisphosphate => 3-Phospho-D-glycerate. Reaction R00024. No gene is listed for this step.
(2) 3-Phospho-D-glycerate => 3-Phospho-D-glyceroyl phosphate. ATP + 3-Phospho-D-glycerate <=> ADP + 3-Phospho-D-glyceroyl phosphate (R01512, EC 2.7.2.3). Catalysed by phosphoglycerate kinase: LVJ86_10040.
(3) 3-Phospho-D-glyceroyl phosphate => D-Glyceraldehyde 3-phosphate. D-Glyceraldehyde 3-phosphate + Orthophosphate + NAD+ <=> 3-Phospho-D-glyceroyl phosphate + NADH + H+ (R01061, EC 1.2.1.12). Catalysed by glyceraldehyde 3-phosphate dehydrogenase (phosphorylating): gap (LVJ86_00020), gap (LVJ86_02890).
(4) D-Glyceraldehyde 3-phosphate <=> Glycerone phosphate (R01015, EC 5.3.1.1). Catalysed by triosephosphate isomerase (TIM): tpiA (LVJ86_09010).
(5) D-Glyceraldehyde 3-phosphate + Glycerone phosphate => D-Fructose 1,6-bisphosphate. D-Fructose 1,6-bisphosphate <=> Glycerone phosphate + D-Glyceraldehyde 3-phosphate (R01068, EC 4.1.2.13). Catalysed by fructose-bisphosphate aldolase, class II: fba (LVJ86_09690).
(6) D-Fructose 1,6-bisphosphate => D-Fructose 6-phosphate. D-Fructose 1,6-bisphosphate + H2O <=> D-Fructose 6-phosphate + Orthophosphate (R00762, EC 3.1.3.11). Catalysed by fructose-1,6-bisphosphatase I: LVJ86_04665.
(7) D-Fructose 6-phosphate + D-Glyceraldehyde 3-phosphate <=> D-Erythrose 4-phosphate + D-Xylulose 5-phosphate (R01067, EC 2.2.1.1). Catalysed by transketolase: tkt (LVJ86_08270).
(8) D-Erythrose 4-phosphate + Glycerone phosphate => Sedoheptulose 1,7-bisphosphate. Sedoheptulose 1,7-bisphosphate <=> Glycerone phosphate + D-Erythrose 4-phosphate (R01829, EC 4.1.2.13). Catalysed by fructose-bisphosphate aldolase, class II: fba.
(9) From the product of step 7: D-Erythrose 4-phosphate + D-Fructose 6-phosphate => Sedoheptulose 7-phosphate + D-Glyceraldehyde 3-phosphate. Sedoheptulose 7-phosphate + D-Glyceraldehyde 3-phosphate <=> D-Erythrose 4-phosphate + D-Fructose 6-phosphate (R08575, EC 2.2.1.2). Catalysed by transaldolase: tal (LVJ86_01740).
(10) From the product of step 8: Sedoheptulose 1,7-bisphosphate => Sedoheptulose 7-phosphate. Reaction R01845. No gene is listed for this step.
(11) Sedoheptulose 7-phosphate + D-Glyceraldehyde 3-phosphate <=> D-Ribose 5-phosphate + D-Xylulose 5-phosphate (R01641, EC 2.2.1.1). Catalysed by transketolase: tkt.
(12) D-Ribose 5-phosphate <=> D-Ribulose 5-phosphate (R01056, EC 5.3.1.6). Catalysed by ribose 5-phosphate isomerase A: rpiA (LVJ86_02920).
(13) From the product of step 11: D-Xylulose 5-phosphate => D-Ribulose 5-phosphate. D-Ribulose 5-phosphate <=> D-Xylulose 5-phosphate (R01529, EC 5.1.3.1). Catalysed by ribulose-phosphate 3-epimerase: rpe (LVJ86_04125).
(14) D-Ribulose 5-phosphate => D-Ribulose 1,5-bisphosphate. Reaction R01523. No gene is listed for this step.

Further reactions
* Oxaloacetate => (S)-Malate. (S)-Malate + NAD+ <=> Oxaloacetate + NADH + H+ (R00342, EC 1.1.1.37). Catalysed by malate dehydrogenase: LVJ86_04865.
* (S)-Malate <=> Pyruvate + CO2. (S)-Malate + NADP+ <=> Pyruvate + CO2 + NADPH + H+ (R00216, EC 1.1.1.40). Catalysed by malate dehydrogenase (oxaloacetate-decarboxylating)(NADP+): LVJ86_02360.

The pathway described above: Carbon fixation in photosynthetic organisms - Neisseria arctica
KEGG pathway naw00710
Class: Metabolism > Energy metabolism
